Aminoacyl-tRNA synthetases in Roseomonas gilardii U14-5

Genome GCF_001941945.1 (Alphaproteobacteria); 22 of 26 orthologous groups present.

- AlaS, Alanyl-tRNA synthetase (COG0013; EC 6.1.1.7): RGI145_RS14910 (WP_075798960.1, 881 aa)
  tRNA(Ala) + L-alanine + ATP = L-alanyl-tRNA(Ala) + AMP + diphosphate
- ArgS, Arginyl-tRNA synthetase (COG0018; EC 6.1.1.19): RGI145_RS08375 (WP_075797990.1, 589 aa), RGI145_RS09495 (WP_019460612.1, 584 aa)
  tRNA(Arg) + L-arginine + ATP = L-arginyl-tRNA(Arg) + AMP + diphosphate
- AspS, Aspartyl-tRNA synthetase (COG0173; EC 6.1.1.12): RGI145_RS15025 (WP_075798979.1, 625 aa)
  tRNA(Asp) + L-aspartate + ATP = L-aspartyl-tRNA(Asp) + AMP + diphosphate
- CysS, Cysteinyl-tRNA synthetase (COG0215; EC 6.1.1.16): RGI145_RS12085 (WP_237183057.1, 479 aa)
  tRNA(Cys) + L-cysteine + ATP = L-cysteinyl-tRNA(Cys) + AMP + diphosphate
- GatA, Asp-tRNAAsn/Glu-tRNAGln amidotransferase A subunit or related amidase (COG0154; EC 6.3.5.7): RGI145_RS00875 (WP_167668210.1, 469 aa), RGI145_RS05905 (WP_208863934.1, 495 aa), RGI145_RS05920 (WP_075797633.1, 497 aa), RGI145_RS06205 (WP_083670479.1, 474 aa), RGI145_RS07920 (WP_075797919.1, 494 aa), RGI145_RS17245 (WP_075799333.1, 471 aa), RGI145_RS17250 (WP_083670883.1, 485 aa), RGI145_RS17800 (WP_075799424.1, 450 aa), RGI145_RS18215 (WP_075799480.1, 447 aa), RGI145_RS18500 (WP_075799533.1, 464 aa)
  L-glutamyl-tRNA(Gln) + L-glutamine + ATP + H2O = L-glutaminyl-tRNA(Gln) + L-glutamate + ADP + phosphate + H(+)
- GatB, Asp-tRNAAsn/Glu-tRNAGln amidotransferase B subunit (COG0064): RGI145_RS07925 (WP_075797920.1, 484 aa)
- GatC, Asp-tRNAAsn/Glu-tRNAGln amidotransferase C subunit (COG0721): RGI145_RS07915 (WP_027280894.1, 99 aa)
- GlyS, Glycyl-tRNA synthetase beta subunit (COG0751; EC 6.1.1.14): RGI145_RS11845 (WP_075798501.1, 728 aa)
  tRNA(Gly) + glycine + ATP = glycyl-tRNA(Gly) + AMP + diphosphate
- GlyQ, Glycyl-tRNA synthetase alpha subunit (COG0752; EC 6.1.1.14): RGI145_RS11850 (WP_075798502.1, 295 aa)
  tRNA(Gly) + glycine + ATP = glycyl-tRNA(Gly) + AMP + diphosphate
- HisS, Histidyl-tRNA synthetase (COG0124; EC 6.1.1.21): RGI145_RS07570 (WP_075797877.1, 418 aa)
  tRNA(His) + L-histidine + ATP = L-histidyl-tRNA(His) + AMP + diphosphate + H(+)
- IleS, Isoleucyl-tRNA synthetase (COG0060; EC 6.1.1.5): RGI145_RS12025 (WP_075798531.1, 943 aa)
  tRNA(Ile) + L-isoleucine + ATP = L-isoleucyl-tRNA(Ile) + AMP + diphosphate
- LeuS, Leucyl-tRNA synthetase (COG0495; EC 6.1.1.4): RGI145_RS18630 (WP_075799555.1, 860 aa)
  tRNA(Leu) + L-leucine + ATP = L-leucyl-tRNA(Leu) + AMP + diphosphate
- LysS, Lysyl-tRNA synthetase (class I) (COG1384; EC 6.1.1.6): RGI145_RS11485 (WP_075798439.1, 550 aa)
  tRNA(Lys) + L-lysine + ATP = L-lysyl-tRNA(Lys) + AMP + diphosphate
- MetG, Methionyl-tRNA synthetase (COG0143; EC 6.1.1.10): RGI145_RS08510 (WP_075798013.1, 507 aa)
  tRNA(Met) + L-methionine + ATP = L-methionyl-tRNA(Met) + AMP + diphosphate
- PheS, Phenylalanyl-tRNA synthetase alpha subunit (COG0016; EC 6.1.1.20): RGI145_RS18165 (WP_075799472.1, 361 aa)
  tRNA(Phe) + L-phenylalanine + ATP = L-phenylalanyl-tRNA(Phe) + AMP + diphosphate + H(+)
- PheT, Phenylalanyl-tRNA synthetase beta subunit (COG0072; EC 6.1.1.20): RGI145_RS18170 (WP_075799473.1, 831 aa)
  tRNA(Phe) + L-phenylalanine + ATP = L-phenylalanyl-tRNA(Phe) + AMP + diphosphate + H(+)
- ProS, Prolyl-tRNA synthetase (COG0442; EC 6.1.1.15): RGI145_RS10460 (WP_075799985.1, 435 aa)
  tRNA(Pro) + L-proline + ATP = L-prolyl-tRNA(Pro) + AMP + diphosphate
- SerS, Seryl-tRNA synthetase (COG0172; EC 6.1.1.11): RGI145_RS08415 (WP_075797997.1, 426 aa)
  (1) tRNA(Ser) + L-serine + ATP = L-seryl-tRNA(Ser) + AMP + diphosphate + H(+). (2) tRNA(Sec) + L-serine + ATP = L-seryl-tRNA(Sec) + AMP + diphosphate + H(+)
- TrpS, Tryptophanyl-tRNA synthetase (COG0180; EC 6.1.1.2): RGI145_RS17035 (WP_075799299.1, 333 aa)
  tRNA(Trp) + L-tryptophan + ATP = L-tryptophyl-tRNA(Trp) + AMP + diphosphate + H(+)
- TyrS, Tyrosyl-tRNA synthetase (COG0162; EC 6.1.1.1): RGI145_RS13235 (WP_075798727.1, 407 aa)
  tRNA(Tyr) + L-tyrosine + ATP = L-tyrosyl-tRNA(Tyr) + AMP + diphosphate + H(+)
- ThrS, Threonyl-tRNA synthetase (COG0441; EC 6.1.1.3): RGI145_RS07315 (WP_075797838.1, 651 aa)
  tRNA(Thr) + L-threonine + ATP = L-threonyl-tRNA(Thr) + AMP + diphosphate + H(+)
- ValS, Valyl-tRNA synthetase (COG0525; EC 6.1.1.9): RGI145_RS08315 (WP_075797979.1, 898 aa)
  tRNA(Val) + L-valine + ATP = L-valyl-tRNA(Val) + AMP + diphosphate
Not found in this genome: AsnS (COG0017), GRS1 (COG0423), LysU (COG1190), SepRS (COG2024)
